Organism: Litorivita pollutaquae. Proteins placed by automatic annotation (unreviewed entries).

Sub-pathway: 2-oxobutanoate from L-threonine
Step 1 of 1: threonine ammonia-lyase (EC 4.3.1.19). Genes: ilvA (DI396_09170, A0A2V4MLQ7)
  L-threonine = 2-oxobutanoate + NH4(+) [RHEA:22108]

Sub-pathway: 2-oxobutanoate from pyruvate
Step 1 of 3: (R)-citramalate synthase (EC 2.3.3.21). Genes: DI396_00830 (A0A2V4NUL8)
  pyruvate + acetyl-CoA + H2O = (3R)-citramalate + CoA + H(+) [RHEA:19045]

Sub-pathway: L-isoleucine from 2-oxobutanoate
Step 1 of 4: acetolactate synthase (EC 2.2.1.6). Genes: DI396_05650 (A0A2V4MSE8), DI396_05655 (A0A2V4NEU0)
  2 pyruvate + H(+) = (2S)-2-acetolactate + CO2 [RHEA:25249]
Step 2 of 4: ketol-acid reductoisomerase (NADP(+)) (EC 1.1.1.86); ketol-acid reductoisomerase [NAD(P)(+)] (EC 1.1.1.383). Genes: ilvC (DI396_01465, A0A2V4MQ09)
  (2R)-2,3-dihydroxy-3-methylbutanoate + NADP(+) = (2S)-2-acetolactate + NADPH + H(+) [RHEA:22068]
  (2R,3R)-2,3-dihydroxy-3-methylpentanoate + NADP(+) = (S)-2-ethyl-2-hydroxy-3-oxobutanoate + NADPH + H(+) [RHEA:13493]
Step 3 of 4: dihydroxy-acid dehydratase (EC 4.2.1.9). Genes: ilvD (DI396_12500, A0A2V4NQT3)
  (2R,3R)-2,3-dihydroxy-3-methylpentanoate = (S)-3-methyl-2-oxopentanoate + H2O [RHEA:27694]
  (2R)-2,3-dihydroxy-3-methylbutanoate = 3-methyl-2-oxobutanoate + H2O [RHEA:24809]
Step 4 of 4: branched-chain-amino-acid transaminase (EC 2.6.1.42). Genes: ilvE (DI396_08715, A0A2V4MLI0)
  L-isoleucine + 2-oxoglutarate = (S)-3-methyl-2-oxopentanoate + L-glutamate [RHEA:24801]
  L-valine + 2-oxoglutarate = 3-methyl-2-oxobutanoate + L-glutamate [RHEA:24813]
  L-leucine + 2-oxoglutarate = 4-methyl-2-oxopentanoate + L-glutamate [RHEA:18321]

Pathway: L-isoleucine biosynthesis (amino-acid biosynthesis) in Litorivita pollutaquae.
